L-methionine biosynthesis via salvage pathway in Leptospira weilii serovar Ranarum str. ICFT

Class: Amino-acid biosynthesis. Proteins placed by automatic annotation (unreviewed entries).

Sub-pathway: S-methyl-5-thio-alpha-D-ribose 1-phosphate from S-methyl-5'-thioadenosine (phosphorylase route)
Step 1 of 1: S-methyl-5'-thioadenosine phosphorylase (EC 2.4.2.28). Genes: mtnP (LEP1GSC060_3066, N1WAE1)
  S-methyl-5'-thioadenosine + phosphate = 5-(methylsulfanyl)-alpha-D-ribose 1-phosphate + adenine [RHEA:11852]

Sub-pathway: L-methionine from S-methyl-5-thio-alpha-D-ribose 1-phosphate
Step 1 of 6: S-methyl-5-thioribose-1-phosphate isomerase (EC 5.3.1.23). Genes: mtnA (LEP1GSC060_0204, N1WBW6)
  5-(methylsulfanyl)-alpha-D-ribose 1-phosphate = 5-(methylsulfanyl)-D-ribulose 1-phosphate [RHEA:19989]
Step 2 of 6: methylthioribulose 1-phosphate dehydratase (EC 4.2.1.109). Genes: mtnB (LEP1GSC060_3792, N1WMT2)
  5-(methylsulfanyl)-D-ribulose 1-phosphate = 5-methylsulfanyl-2,3-dioxopentyl phosphate + H2O [RHEA:15549]
Step 3 of 6: acireductone synthase (EC 3.1.3.77). Genes: mtnC (LEP1GSC060_0891, N1WV47)
  5-methylsulfanyl-2,3-dioxopentyl phosphate + H2O = 1,2-dihydroxy-5-(methylsulfanyl)pent-1-en-3-one + phosphate [RHEA:21700]
Step 5 of 6: acireductone dioxygenase (Fe(2+)-requiring) (EC 1.13.11.54); acireductone dioxygenase (Ni(2+)-requiring) (EC 1.13.11.53). Genes: mtnD (LEP1GSC060_3793, N1WS10)
  1,2-dihydroxy-5-(methylsulfanyl)pent-1-en-3-one + O2 = 4-methylsulfanyl-2-oxobutanoate + formate + 2 H(+) [RHEA:24504]
  1,2-dihydroxy-5-(methylsulfanyl)pent-1-en-3-one + O2 = 3-(methylsulfanyl)propanoate + CO + formate + 2 H(+) [RHEA:14161]
